Histidine metabolism in Chroogloeocystis siderophila 5 2 s c 1
Subsystem of EMBL GEMs Chroogloeocystis siderophila 5 2 s c 1, a genome-scale metabolic model of Chroogloeocystis siderophila 5 2 s c 1. It holds 11 reactions and 11 genes.
The model file names no subsystems; reactions are grouped by the subsystem or pathway that their identifiers have in BiGG, VMH, KEGG or MetaCyc, so a group may be only a fragment of its pathway.

1. Allantoate amidinohydrolase  reversible (ALLTAHr), EC 3.5.3.4
   Allantoate + H2O ⇌ (-)-Ureidoglycolate + Urea  (cytosol)

2. Phosphoribosylpyrophosphate synthetase (PRPPS), EC 2.7.6.1
   ATP + Alpha-D-Ribose 5-phosphate ⇌ AMP + H+ + 5-Phospho-alpha-D-ribose 1-diphosphate  (cytosol)
   Genes: WP_015191018.1

3. ATP phosphoribosyltransferase (ATPPRT), EC 2.4.2.17
   ATP + 5-Phospho-alpha-D-ribose 1-diphosphate → Diphosphate + 1-(5-Phosphoribosyl)-ATP  (cytosol)
   Genes: WP_073548701.1

4. Phosphoribosyl-ATP pyrophosphatase (PRATPP), EC 3.6.1.31
   H2O + 1-(5-Phosphoribosyl)-ATP → H+ + Diphosphate + 1-(5-Phosphoribosyl)-AMP  (cytosol)
   Genes: WP_073547537.1

5. Phosphoribosyl-AMP cyclohydrolase (PRAMPC), EC 3.5.4.19
   H2O + 1-(5-Phosphoribosyl)-AMP → 1-(5-Phosphoribosyl)-5-[(5-phosphoribosylamino)methylideneamino]imidazole-4-carboxamide  (cytosol)
   Genes: WP_073547537.1

6. 1-(5-phosphoribosyl)-5-[(5-phosphoribosylamino)methylideneamino)imidazole-4-carboxamide isomerase (PRMICI), EC 5.3.1.16
   1-(5-Phosphoribosyl)-5-[(5-phosphoribosylamino)methylideneamino]imidazole-4-carboxamide ⇌ 5-[(5-phospho-1-deoxyribulos-1-ylamino)methylideneamino]-1-(5-phosphoribosyl)imidazole-4-carboxamide  (cytosol)
   Genes: WP_073549926.1

7. Imidazole-glycerol-3-phosphate synthase (IG3PS), EC 4.1.3.-
   L-Glutamine + 5-[(5-phospho-1-deoxyribulos-1-ylamino)methylideneamino]-1-(5-phosphoribosyl)imidazole-4-carboxamide → 5-Amino-1-(5-Phospho-D-ribosyl)imidazole-4-carboxamide + D-erythro-1-(Imidazol-4-yl)glycerol 3-phosphate + L-Glutamate + H+  (cytosol)
   Genes: WP_073549937.1 or WP_073551713.1

8. Imidazoleglycerol-phosphate dehydratase (IGPDH), EC 4.2.1.19
   D-erythro-1-(Imidazol-4-yl)glycerol 3-phosphate → H2O + 3-(Imidazol-4-yl)-2-oxopropyl phosphate  (cytosol)
   Genes: WP_073547644.1

9. Histidinol-phosphate transaminase (HSTPT), EC 2.6.1.9
   L-Glutamate + 3-(Imidazol-4-yl)-2-oxopropyl phosphate → 2-Oxoglutarate + L-Histidinol phosphate  (cytosol)
   Genes: WP_073548058.1 or WP_073549981.1

10. Histidinol-phosphatase (HISTP), EC 3.1.3.15
   H2O + L-Histidinol phosphate → L-Histidinol + Phosphate  (cytosol)
   Genes: WP_073551517.1

11. Histidinol dehydrogenase (HISTD), EC 1.1.1.23
   H2O + L-Histidinol + 2 NAD+ → 3 H+ + L-Histidine + 2 NADH  (cytosol)
   Genes: WP_073549969.1

Genes: WP_073548701.1, WP_073549969.1, WP_073551517.1, WP_073548058.1, WP_073549981.1, WP_073549937.1, WP_073551713.1, WP_073547644.1, WP_073547537.1, WP_073549926.1, WP_015191018.1